DTDP-L-rhamnose biosynthesis in Paenibacillus lutrae

Class: Carbohydrate biosynthesis. Proteins placed by automatic annotation (unreviewed entries).

Member: dTDP-4-dehydrorhamnose 3,5-epimerase (EC 5.1.3.13). Genes: rfbC (EDM21_18345, A0A7X3K0Z3)
  dTDP-4-dehydro-6-deoxy-alpha-D-glucose = dTDP-4-dehydro-beta-L-rhamnose [RHEA:16969]
Other members. Genes: rfbD (EDM21_00180, A0A7X3FE06), EDM21_00140 (A0A7X3JXC1), rfbD (EDM21_18355, A0A7X3K0S0)
